Purine nucleoside salvage in Candidatus Hydrogenisulfobacillus filiaventi

Class: Purine metabolism. Proteins placed by automatic annotation (unreviewed entries).

Member: purine-nucleoside phosphorylase (EC 2.4.2.1). Genes: R50_1228 (A0A6F8ZFM5)
  a purine D-ribonucleoside + phosphate = a purine nucleobase + alpha-D-ribose 1-phosphate [RHEA:19805]
